Beta-carotene biosynthesis in Thyridium curvatum

Class: Carotenoid biosynthesis. Proteins placed by automatic annotation (unreviewed entries).

Member: lycopene beta-cyclase (EC 5.5.1.19). Genes: E0L32_011308 (A0A507BNW9)
  all-trans-lycopene = gamma-carotene [RHEA:32219]
  gamma-carotene = all-trans-beta-carotene [RHEA:32239]
